Pathway: Histidine metabolism - Polymorphum gilvum
KEGG pathway pgv00340
Organism: Polymorphum gilvum (Prokaryotes > Bacteria > Alphaproteobacteria > Polymorphum)
Projected from a reference pathway through KEGG orthologs, so not all of it need apply to this organism.
Class: Metabolism > Amino acid metabolism

[Histidine biosynthesis, PRPP => histidine (module M00026, complete in this genome)]
1) 5-Phospho-alpha-D-ribose 1-diphosphate <=> 1-(5-Phospho-D-ribosyl)-ATP. 1-(5-Phospho-D-ribosyl)-ATP + Diphosphate <=> ATP + 5-Phospho-alpha-D-ribose 1-diphosphate (R01071, EC 2.4.2.17). Catalysed by ATP phosphoribosyltransferase: hisG (SL003B_3468); ATP phosphoribosyltransferase regulatory subunit: hisZ (SL003B_3467).
2) 1-(5-Phospho-D-ribosyl)-ATP => Phosphoribosyl-AMP. 1-(5-Phospho-D-ribosyl)-ATP + H2O <=> Phosphoribosyl-AMP + Diphosphate (R04035, EC 3.6.1.31). Catalysed by phosphoribosyl-ATP pyrophosphohydrolase: hisE (SL003B_0014).
3) Phosphoribosyl-AMP => 5-(5-Phospho-D-ribosylaminoformimino)-1-(5-phosphoribosyl)-imidazole-4-carboxamide. Phosphoribosyl-AMP + H2O <=> 5-(5-Phospho-D-ribosylaminoformimino)-1-(5-phosphoribosyl)-imidazole-4-carboxamide (R04037, EC 3.5.4.19). Catalysed by phosphoribosyl-AMP cyclohydrolase: SL003B_1639.
4) 5-(5-Phospho-D-ribosylaminoformimino)-1-(5-phosphoribosyl)-imidazole-4-carboxamide <=> N-(5'-Phospho-D-1'-ribulosylformimino)-5-amino-1-(5''-phospho-D-ribosyl)-4-imidazolecarboxamide (R04640, EC 5.3.1.16). Catalysed by phosphoribosylformimino-5-aminoimidazole carboxamide ribotide isomerase: hisA (SL003B_0012).
5) N-(5'-Phospho-D-1'-ribulosylformimino)-5-amino-1-(5''-phospho-D-ribosyl)-4-imidazolecarboxamide => D-erythro-1-(Imidazol-4-yl)glycerol 3-phosphate. N-(5'-Phospho-D-1'-ribulosylformimino)-5-amino-1-(5''-phospho-D-ribosyl)-4-imidazolecarboxamide + L-Glutamine <=> D-erythro-1-(Imidazol-4-yl)glycerol 3-phosphate + 1-(5'-Phosphoribosyl)-5-amino-4-imidazolecarboxamide + L-Glutamate (R04558, EC 4.3.2.10). Catalysed by imidazole glycerol-phosphate synthase subunit HisF: hisF (SL003B_0013); imidazole glycerol-phosphate synthase subunit HisH: hisH (SL003B_0010).
6) D-erythro-1-(Imidazol-4-yl)glycerol 3-phosphate => 3-(Imidazol-4-yl)-2-oxopropyl phosphate. D-erythro-1-(Imidazol-4-yl)glycerol 3-phosphate <=> 3-(Imidazol-4-yl)-2-oxopropyl phosphate + H2O (R03457, EC 4.2.1.19). Catalysed by imidazoleglycerol-phosphate dehydratase: SL003B_0008.
7) 3-(Imidazol-4-yl)-2-oxopropyl phosphate <=> L-Histidinol phosphate. L-Histidinol phosphate + 2-Oxoglutarate <=> 3-(Imidazol-4-yl)-2-oxopropyl phosphate + L-Glutamate (R03243, EC 2.6.1.9). Catalysed by histidinol-phosphate aminotransferase: SL003B_0213.
8) L-Histidinol phosphate => L-Histidinol. L-Histidinol phosphate + H2O <=> L-Histidinol + Orthophosphate (R03013, EC 3.1.3.15). Catalysed by histidinol-phosphatase: SL003B_0857.
9) L-Histidinol => L-Histidinal. L-Histidinol + NAD+ <=> L-Histidinal + NADH + H+ (R03012, EC 1.1.1.23). Catalysed by histidinol dehydrogenase: hisD (SL003B_3104).
10) L-Histidinal => L-Histidine. L-Histidinal + H2O + NAD+ <=> L-Histidine + NADH + H+ (R01163, EC 1.1.1.23). Catalysed by histidinol dehydrogenase: hisD.

[Further reactions]
* N-Formyl-L-glutamate => L-Glutamate. N-Formyl-L-glutamate + H2O <=> Formate + L-Glutamate (R00525, EC 3.5.1.68). Catalysed by N-formylglutamate deformylase: SL003B_4272.
* Imidazole-4-acetaldehyde => Imidazole-4-acetate. Imidazole-4-acetaldehyde + NAD+ + H2O <=> Imidazole-4-acetate + NADH + H+ (R04065, EC 1.2.1.3). Catalysed by aldehyde dehydrogenase (NAD+): SL003B_3527.

[Modules complete in this genome]
* Histidine biosynthesis, PRPP => histidine (M00026)
